Organism: Streptomyces vinaceus. Proteins placed by automatic annotation (unreviewed entries).

Sub-pathway: AMP from IMP
Step 1 of 2: adenylosuccinate synthase (EC 6.3.4.4). Genes: purA (CP980_16040, A0A5J6JFW0)
  IMP + L-aspartate + GTP = N(6)-(1,2-dicarboxyethyl)-AMP + GDP + phosphate + 2 H(+) [RHEA:15753]
Step 2 of 2: adenylosuccinate lyase (EC 4.3.2.2). Genes: CP980_28555 (A0A5J6JIS0)
  (2S)-2-[5-amino-1-(5-phospho-beta-D-ribosyl)imidazole-4-carboxamido]succinate = 5-amino-1-(5-phospho-beta-D-ribosyl)imidazole-4-carboxamide + fumarate [RHEA:23920]
  N(6)-(1,2-dicarboxyethyl)-AMP = fumarate + AMP [RHEA:16853]

Pathway: AMP biosynthesis via de novo pathway (purine metabolism) in Streptomyces vinaceus.
